L-methionine biosynthesis via de novo pathway in Epilithonimonas hungarica

Class: Amino-acid biosynthesis. Proteins placed by automatic annotation (unreviewed entries).

Sub-pathway: L-homocysteine from O-succinyl-L-homoserine
Step 1 of 1. Genes: metZ (SAMN05421825_0221, A0A1G7FU67)
  O-succinyl-L-homoserine + hydrogen sulfide = L-homocysteine + succinate [RHEA:27826]

Sub-pathway: L-homoserine from L-aspartate
Step 1 of 3: aspartate kinase (EC 2.7.2.4). Genes: SAMN05421825_1833 (A0A1G7MWR7)
  L-aspartate + ATP = 4-phospho-L-aspartate + ADP [RHEA:23776]
Step 1 of 3: aspartate kinase (EC 2.7.2.4); homoserine dehydrogenase (EC 1.1.1.3). Genes: SAMN05421825_1255 (A0A1G7J1H3)
  L-aspartate + ATP = 4-phospho-L-aspartate + ADP [RHEA:23776]
  L-homoserine + NAD(+) = L-aspartate 4-semialdehyde + NADH + H(+) [RHEA:15757]
  L-homoserine + NADP(+) = L-aspartate 4-semialdehyde + NADPH + H(+) [RHEA:15761]
Step 2 of 3: aspartate-semialdehyde dehydrogenase (EC 1.2.1.11). Genes: asd (SAMN05421825_2341, A0A1G7PLQ3)
  L-aspartate 4-semialdehyde + phosphate + NADP(+) = 4-phospho-L-aspartate + NADPH + H(+) [RHEA:24284]
Step 3 of 3: homoserine dehydrogenase (EC 1.1.1.3). Genes: SAMN05421825_0220 (A0A1G7FU26)
  L-homoserine + NAD(+) = L-aspartate 4-semialdehyde + NADH + H(+) [RHEA:15757]
  L-homoserine + NADP(+) = L-aspartate 4-semialdehyde + NADPH + H(+) [RHEA:15761]

Sub-pathway: L-methionine from L-homocysteine (MetH route)
Step 1 of 1: methionine synthase (EC 2.1.1.13). Genes: SAMN05421825_0224 (A0A1G7FUQ3)
  (6S)-5-methyl-5,6,7,8-tetrahydrofolate + L-homocysteine = (6S)-5,6,7,8-tetrahydrofolate + L-methionine [RHEA:11172]
